Organism: Homo sapiens

Components:
PEX11B (Peroxisomal membrane protein 11B, UniProt O96011)
TSNARE1 (t-SNARE domain-containing protein 1, UniProt Q96NA8)

hu.MAP: huMAP3_00481.1
Evidence: machine learning method evidence used in automatic assertion (ECO:0008004)

Complex: Predicted complex PEX11B-TSNARE1
Complex Portal accession: CPX-16022